# Citrate cycle (TCA cycle) - Mesoplasma coleopterae
KEGG pathway mcol00020
Organism: Mesoplasma coleopterae (Prokaryotes > Bacteria > Mycoplasmatota > Mesoplasma)
Derived from the reference map by orthology, which does not show that the pathway is active here.
Only part of this genome's gene assignments is listed here.
Class: Metabolism > Carbohydrate metabolism

Pyruvate oxidation, pyruvate => acetyl-CoA (module M00307, complete in this genome)
(1) Pyruvate + Thiamin diphosphate => 2-(alpha-Hydroxyethyl)thiamine diphosphate. Pyruvate + Thiamin diphosphate <=> 2-(alpha-Hydroxyethyl)thiamine diphosphate + CO2 (R00014, EC 1.2.4.1). Catalysed by pyruvate dehydrogenase E1 component subunit alpha: pdhA (MCOLE_v1c00500); pyruvate dehydrogenase E1 component subunit beta: pdhB (MCOLE_v1c00510).
(2) 2-(alpha-Hydroxyethyl)thiamine diphosphate + Enzyme N6-(lipoyl)lysine <=> [Dihydrolipoyllysine-residue acetyltransferase] S-acetyldihydrolipoyllysine + Thiamin diphosphate (R03270, EC 1.2.4.1). Catalysed by pyruvate dehydrogenase E1 component subunit alpha: pdhA; pyruvate dehydrogenase E1 component subunit beta: pdhB.
(3) [Dihydrolipoyllysine-residue acetyltransferase] S-acetyldihydrolipoyllysine <=> Acetyl-CoA + Enzyme N6-(dihydrolipoyl)lysine. Acetyl-CoA + Enzyme N6-(dihydrolipoyl)lysine <=> CoA + [Dihydrolipoyllysine-residue acetyltransferase] S-acetyldihydrolipoyllysine (R02569, EC 2.3.1.12). Catalysed by pyruvate dehydrogenase E2 component (dihydrolipoyllysine-residue acetyltransferase): pdhC (MCOLE_v1c00520).
  Alternative to steps 1-3: Pyruvate => Acetyl-CoA. Pyruvate + CoA + NAD+ <=> Acetyl-CoA + CO2 + NADH + H+ (R00209, EC 1.2.1.104). Catalysed by pyruvate dehydrogenase E1 component subunit alpha: pdhA; pyruvate dehydrogenase E1 component subunit beta: pdhB; dihydrolipoyl dehydrogenase: pdhD (MCOLE_v1c00530); pyruvate dehydrogenase E2 component (dihydrolipoyllysine-residue acetyltransferase): pdhC.
(4) Enzyme N6-(dihydrolipoyl)lysine <=> Enzyme N6-(lipoyl)lysine. Enzyme N6-(dihydrolipoyl)lysine + NAD+ <=> Enzyme N6-(lipoyl)lysine + NADH + H+ (R07618, EC 1.8.1.4). Catalysed by dihydrolipoyl dehydrogenase: pdhD.

Modules complete in this genome
  Pyruvate oxidation, pyruvate => acetyl-CoA (M00307)
